RNA processing > organelle machinery > pre-mRNA splicing > plastidial RNA splicing > group-II intron splicing > CRS2-CAF splicing factor complexes > component CRS2
Cardamine hirsuta, MapMan bin assignment (PLAZA 5.0)

Identifier: 16.11.4.1.1.9.1
Parent bin: RNA processing > organelle machinery > pre-mRNA splicing > plastidial RNA splicing > group-II intron splicing > CRS2-CAF splicing factor complexes

Genes assigned to this bin (2):
- CARHR197160
- CARHR214300
